Organism: Citrus sinensis
Source: SweetorangeCyc enzyme list, placed on PMN pathways by enzyme name (computationally predicted pathway/genome database)

Reaction steps:
1. UDP-α-D-glucose + trans-zeatin-O-glucoside => H+ + trans-zeatin-O-glucoside-7-N-glucoside + UDP (EC 2.4.1)
   enzyme: trans-zeatin-O-glucoside UDP glycosyltransferase, encoded by ORANGE1.1G012151M.G, ORANGE1.1G040486M.G, ORANGE1.1G012543M.G, ORANGE1.1G012474M.G, ORANGE1.1G012735M.G, ORANGE1.1G030502M.G, ORANGE1.1G013836M.G, ORANGE1.1G046933M.G
2. UDP-α-D-glucose + cis-zeatin => H+ + cis-zeatin-7-N-glucoside + UDP (EC 2.4.1)
   enzyme: UDP-glucose:cis-zeatin 7-N-glucosyltransferase, encoded by ORANGE1.1G012151M.G, ORANGE1.1G040486M.G, ORANGE1.1G012543M.G, ORANGE1.1G012474M.G, ORANGE1.1G012735M.G, ORANGE1.1G030502M.G, ORANGE1.1G013836M.G, ORANGE1.1G046933M.G
3. UDP-α-D-glucose + kinetin => H+ + kinetin-7-N-glucoside + UDP (EC 2.4.1)
   enzyme: UDP-glucose:kinetin 7-N-glucosyltransferase, encoded by ORANGE1.1G012151M.G, ORANGE1.1G040486M.G, ORANGE1.1G012543M.G, ORANGE1.1G012474M.G, ORANGE1.1G012735M.G, ORANGE1.1G030502M.G, ORANGE1.1G013836M.G, ORANGE1.1G046933M.G
4. UDP-α-D-glucose + benzyladenine => H+ + benzyladenine-7-N-glucoside + UDP (EC 2.4.1)
   enzyme: UDP-glucose:benzyladenine 7-N-glucosyltransferase, encoded by ORANGE1.1G012151M.G, ORANGE1.1G040486M.G, ORANGE1.1G012543M.G, ORANGE1.1G012474M.G, ORANGE1.1G012735M.G, ORANGE1.1G030502M.G, ORANGE1.1G013836M.G, ORANGE1.1G046933M.G
5. UDP-α-D-glucose + N6-dimethylallyladenine => H+ + isopentenyladenine-7-N-glucoside + UDP (EC 2.4.1)
   enzyme: UDP-glucose:isopentenyladenine 7-N-glucosyltransferase, encoded by ORANGE1.1G012151M.G, ORANGE1.1G040486M.G, ORANGE1.1G012543M.G, ORANGE1.1G012474M.G, ORANGE1.1G012735M.G, ORANGE1.1G030502M.G, ORANGE1.1G013836M.G, ORANGE1.1G046933M.G
6. UDP-α-D-glucose + dihydrozeatin => H+ + dihydrozeatin-7-N-glucose + UDP (EC 2.4.1)
   no enzyme is linked to this step in the database
7. UDP-α-D-glucose + trans-zeatin => H+ + trans-zeatin-7-N-glucoside + UDP (EC 2.4.1)
   enzyme: UDP-glucose:trans-zeatin 7-N-glucosyltransferase, encoded by ORANGE1.1G012151M.G, ORANGE1.1G040486M.G, ORANGE1.1G012543M.G, ORANGE1.1G012474M.G, ORANGE1.1G012735M.G, ORANGE1.1G030502M.G, ORANGE1.1G013836M.G, ORANGE1.1G046933M.G

Genes (8): ORANGE1.1G012151M.G, ORANGE1.1G040486M.G, ORANGE1.1G012543M.G, ORANGE1.1G012474M.G, ORANGE1.1G012735M.G, ORANGE1.1G030502M.G, ORANGE1.1G013836M.G, ORANGE1.1G046933M.G

The pathway described above is: cytokinins 7-N-glucoside biosynthesis

Identifier: PWY-2881
Synonyms: cytokinins conjugates biosynthesis
Pathway class: Cytokinin Biosynthesis; Metabolic Clusters
Evidence in the reference record: experimental
References: PMID 1534621, 15342621

Summary (from the reference record of this pathway):
Several types of cytokinins conjugation exist which render cytokinins inactive. When plants are subjected to high levels of cytokinin application, the major conjugate that forms is the 7-N-glucoside [PMID 15342621]. In contrast to the O-glucosides, the 7-N- and 9-N-glucosides are resistant to glucosidases [PMID 8235622], and this feature, together with their accimilation in the plant, has led to the suggestion that N-glucosylation is involved in detoxification [PMID 15342621].
